A KEGG organism pathway
Organism: Bdellovibrio bacteriopascens (Prokaryotes > Bacteria > Bdellovibrionota > Bdellovibrio)
The steps and any description are KEGG's general ones. This genome's genes are matched to them by orthology.
Only part of this genome's gene assignments is listed here.

## Reactions
- Xanthosine 5'-phosphate => GMP. ATP + Xanthosine 5'-phosphate + Ammonia <=> AMP + Diphosphate + GMP (R01230, EC 6.3.5.2). Catalysed by GMP synthase (glutamine-hydrolysing): guaA (QJS83_11575).
- Xanthosine 5'-phosphate => GMP. ATP + Xanthosine 5'-phosphate + L-Glutamine + H2O <=> AMP + Diphosphate + GMP + L-Glutamate (R01231, EC 6.3.5.2). Catalysed by GMP synthase (glutamine-hydrolysing): guaA.
- Hypoxanthine => IMP. IMP + Diphosphate <=> Hypoxanthine + 5-Phospho-alpha-D-ribose 1-diphosphate (R01132, EC 2.4.2.8). Catalysed by hypoxanthine phosphoribosyltransferase: hpt (QJS83_02850), hpt (QJS83_08780).
- Xanthine => Xanthosine 5'-phosphate. Xanthosine 5'-phosphate + Diphosphate <=> Xanthine + 5-Phospho-alpha-D-ribose 1-diphosphate (R02142, EC 2.4.2.8). Catalysed by hypoxanthine phosphoribosyltransferase: hpt.
- ATP => AMP. ATP + H2O <=> AMP + Diphosphate (R00087, EC 3.6.1.9). Catalysed by nucleoside triphosphate diphosphatase: mazG (QJS83_16330).
- Guanine => GMP. GMP + Diphosphate <=> Guanine + 5-Phospho-alpha-D-ribose 1-diphosphate (R01229, EC 2.4.2.8). Catalysed by hypoxanthine phosphoribosyltransferase: hpt.
- GTP => GMP. GTP + H2O <=> GMP + Diphosphate (R00426, EC 3.6.1.9). Catalysed by nucleoside triphosphate diphosphatase: mazG.
- GTP => Guanosine 3'-diphosphate 5'-triphosphate. ATP + GTP <=> AMP + Guanosine 3'-diphosphate 5'-triphosphate (R00429, EC 2.7.6.5). Catalysed by GTP diphosphokinase / guanosine-3',5'-bis(diphosphate) 3'-diphosphatase: QJS83_15880.
- Guanosine 3',5'-bis(diphosphate) <=> GDP. Guanosine 3',5'-bis(diphosphate) + H2O <=> GDP + Diphosphate (R00336, EC 3.1.7.2). Catalysed by GTP diphosphokinase / guanosine-3',5'-bis(diphosphate) 3'-diphosphatase: QJS83_15880.
- ITP => IMP. ITP + H2O <=> IMP + Diphosphate (R00720, EC 3.6.1.66, 3.6.1.8). Catalysed by nucleoside triphosphate diphosphatase: mazG.

The pathway described above: Purine metabolism - Bdellovibrio bacteriopascens
KEGG pathway bdv00230
Class: Metabolism > Nucleotide metabolism
